Pathway: Alanine, aspartate and glutamate metabolism - Pseudomonas rhizosphaerae
KEGG pathway prh00250
Organism: Pseudomonas rhizosphaerae (Prokaryotes > Bacteria > other Gammaproteobacteria > Pseudomonas)
Projected from a reference pathway through KEGG orthologs, so not all of it need apply to this organism.
Class: Metabolism > Amino acid metabolism

GABA (gamma-Aminobutyrate) shunt (module M00027, partly present):
Step 1: L-Glutamate => 4-Aminobutanoate. Reaction R00261. No gene is listed for this step.
Step 2: 4-Aminobutanoate <=> Succinate semialdehyde. 4-Aminobutanoate + 2-Oxoglutarate <=> Succinate semialdehyde + L-Glutamate (R01648, EC 2.6.1.19). Catalysed by 4-aminobutyrate aminotransferase / (S)-3-amino-2-methylpropionate transaminase / 5-aminovalerate transaminase: LT40_15450; 5-aminovalerate/4-aminobutyrate aminotransferase: LT40_15655.
Step 3: Succinate semialdehyde => Succinate. Succinate semialdehyde + NAD+ + H2O <=> Succinate + NADH + H+ (R00713, EC 1.2.1.16, 1.2.1.24). Catalysed by succinate-semialdehyde dehydrogenase / glutarate-semialdehyde dehydrogenase: gabD (LT40_15440), gabD (LT40_15660); succinate-semialdehyde dehydrogenase: LT40_12355. Alternatively: Succinate semialdehyde + NADP+ + H2O <=> Succinate + NADPH + H+ (R00714, EC 1.2.1.16, 1.2.1.79). Catalysed by succinate-semialdehyde dehydrogenase / glutarate-semialdehyde dehydrogenase: gabD; succinate-semialdehyde dehydrogenase: LT40_12355.

Further reactions:
  L-Glutamate <=> Ammonia + 2-Oxoglutarate. L-Glutamate + NAD+ + H2O <=> 2-Oxoglutarate + Ammonia + NADH + H+ (R00243, EC 1.4.1.2). Catalysed by glutamate dehydrogenase: LT40_06070.
  L-Glutamate <=> Ammonia + 2-Oxoglutarate. L-Glutamate + NADP+ + H2O <=> 2-Oxoglutarate + Ammonia + NADPH + H+ (R00248, EC 1.4.1.13). Catalysed by glutamate synthase (NADPH) large chain: gltB (LT40_14450); glutamate synthase (NADPH) small chain: LT40_14445.
  L-Glutamine + 2-Oxoglutarate => L-Glutamate. 2 L-Glutamate + NADP+ <=> L-Glutamine + 2-Oxoglutarate + NADPH + H+ (R00114, EC 1.4.1.13). Catalysed by glutamate synthase (NADPH) large chain: gltB; glutamate synthase (NADPH) small chain: LT40_14445.
  L-Glutamate => L-Glutamine. ATP + L-Glutamate + Ammonia <=> ADP + Orthophosphate + L-Glutamine (R00253, EC 6.3.1.2). Catalysed by glutamine synthetase: LT40_02285, glnA (LT40_14705), LT40_17305, LT40_17310.
  L-Glutamine => Ammonia + L-Glutamate. L-Glutamine + H2O <=> L-Glutamate + Ammonia (R00256, EC 3.5.1.2, 6.3.5.5). Catalysed by glutaminase: LT40_09860; carbamoyl-phosphate synthase large subunit: carB (LT40_13205); carbamoyl-phosphate synthase small subunit: LT40_13210.
  L-Glutamine => Carbamoyl phosphate. 2 ATP + L-Glutamine + HCO3- + H2O <=> 2 ADP + Orthophosphate + L-Glutamate + Carbamoyl phosphate (R00575, EC 6.3.5.5). Catalysed by carbamoyl-phosphate synthase large subunit: carB; carbamoyl-phosphate synthase small subunit: LT40_13210.
  2-Oxoglutaramate => 2-Oxoglutarate. 2-Oxoglutaramate + H2O <=> 2-Oxoglutarate + Ammonia (R00269, EC 3.5.1.3). Catalysed by omega-amidase: LT40_03615.
  L-Glutamine => D-Glucosamine 6-phosphate. L-Glutamine + D-Fructose 6-phosphate <=> L-Glutamate + D-Glucosamine 6-phosphate (R00768, EC 2.6.1.16). Catalysed by glutamine---fructose-6-phosphate transaminase (isomerizing): LT40_16415.
  L-Glutamine => 5-Phosphoribosylamine. 5-Phosphoribosylamine + Diphosphate + L-Glutamate <=> L-Glutamine + 5-Phospho-alpha-D-ribose 1-diphosphate + H2O (R01072, EC 2.4.2.14). Catalysed by amidophosphoribosyltransferase: LT40_01000.
  (S)-1-Pyrroline-5-carboxylate <=> L-Glutamate. (S)-1-Pyrroline-5-carboxylate + NAD+ + 2 H2O <=> L-Glutamate + NADH + H+ (R00707, EC 1.2.1.88). Catalysed by RHH-type transcriptional regulator, proline utilization regulon repressor / proline dehydrogenase / delta 1-pyrroline-5-carboxylate dehydrogenase: putA (LT40_17925).
  (S)-1-Pyrroline-5-carboxylate <=> L-Glutamate. (S)-1-Pyrroline-5-carboxylate + NADP+ + 2 H2O <=> L-Glutamate + NADPH + H+ (R00708, EC 1.2.1.88). Catalysed by RHH-type transcriptional regulator, proline utilization regulon repressor / proline dehydrogenase / delta 1-pyrroline-5-carboxylate dehydrogenase: putA.
  L-Alanine <=> Pyruvate. L-Alanine + 2-Oxoglutarate <=> Pyruvate + L-Glutamate (R00258, EC 2.6.1.2). Catalysed by alanine-synthesizing transaminase: LT40_05075.
  L-Alanine => Pyruvate. L-Alanine + Glyoxylate <=> Pyruvate + Glycine (R00369, EC 2.6.1.44). Catalysed by alanine-glyoxylate transaminase / serine-glyoxylate transaminase / serine-pyruvate transaminase: LT40_10155.
  2-Oxosuccinamate => Oxaloacetate. 2-Oxosuccinamate + H2O <=> Oxaloacetate + Ammonia (R00348, EC 3.5.1.3). Catalysed by omega-amidase: LT40_03615.
  L-Aspartate => Oxaloacetate. L-Aspartate + H2O + Oxygen <=> Oxaloacetate + Ammonia + Hydrogen peroxide (R00357, EC 1.4.3.16). Catalysed by L-aspartate oxidase: LT40_04645.
  L-Asparagine => L-Aspartate. L-Asparagine + H2O <=> L-Aspartate + Ammonia (R00485, EC 3.5.1.1). Catalysed by L-asparaginase: LT40_16570, LT40_21160.
  L-Aspartate => Fumarate. L-Aspartate <=> Fumarate + Ammonia (R00490, EC 4.3.1.1). Catalysed by aspartate ammonia-lyase: aspA (LT40_16580).
  L-Aspartate <=> L-Asparagine. ATP + L-Aspartate + L-Glutamine + H2O <=> AMP + Diphosphate + L-Asparagine + L-Glutamate (R00578, EC 6.3.5.4). Catalysed by asparagine synthase (glutamine-hydrolysing): LT40_05270.
  L-Aspartate => N6-(1,2-Dicarboxyethyl)-AMP. GTP + IMP + L-Aspartate <=> GDP + Orthophosphate + N6-(1,2-Dicarboxyethyl)-AMP (R01135, EC 6.3.4.4). Catalysed by adenylosuccinate synthase: LT40_14040.
  N6-(1,2-Dicarboxyethyl)-AMP => Fumarate. N6-(1,2-Dicarboxyethyl)-AMP <=> Fumarate + AMP (R01083, EC 4.3.2.2). Catalysed by adenylosuccinate lyase: LT40_11555.
  L-Aspartate => N-Carbamoyl-L-aspartate. Carbamoyl phosphate + L-Aspartate <=> Orthophosphate + N-Carbamoyl-L-aspartate (R01397, EC 2.1.3.2). Catalysed by aspartate carbamoyltransferase catalytic subunit: pyrB (LT40_14835).
  L-Aspartate => N-(L-Arginino)succinate. ATP + L-Citrulline + L-Aspartate <=> AMP + Diphosphate + N-(L-Arginino)succinate (R01954, EC 6.3.4.5). Catalysed by argininosuccinate synthase: LT40_05410.
  N-(L-Arginino)succinate => Fumarate. N-(L-Arginino)succinate <=> Fumarate + L-Arginine (R01086, EC 4.3.2.1). Catalysed by argininosuccinate lyase: LT40_17040.
